L-tryptophan biosynthesis in Fusarium tjaetaba

Class: Amino-acid biosynthesis. Proteins placed by automatic annotation (unreviewed entries).

Sub-pathway: L-tryptophan from chorismate
Step 4 of 5: indole-3-glycerol-phosphate synthase (EC 4.1.1.48); phosphoribosylanthranilate isomerase (EC 5.3.1.24); anthranilate synthase (EC 4.1.3.27). Genes: FTJAE_37 (A0A8H5SHE8)
  1-(2-carboxyphenylamino)-1-deoxy-D-ribulose 5-phosphate + H(+) = (1S,2R)-1-C-(indol-3-yl)glycerol 3-phosphate + CO2 + H2O [RHEA:23476]
  N-(5-phospho-beta-D-ribosyl)anthranilate = 1-(2-carboxyphenylamino)-1-deoxy-D-ribulose 5-phosphate [RHEA:21540]
  chorismate + L-glutamine = anthranilate + pyruvate + L-glutamate + H(+) [RHEA:21732]
Step 5 of 5: tryptophan synthase (EC 4.2.1.20). Genes: FTJAE_4839 (A0A8H5RWL6), FTJAE_174 (A0A8H5SIJ5)
  (1S,2R)-1-C-(indol-3-yl)glycerol 3-phosphate + L-serine = D-glyceraldehyde 3-phosphate + L-tryptophan + H2O [RHEA:10532]
